EMBL GEMs Trichococcus pasteurii DSM 2381: Alternate Carbon Metabolism
Organism: Trichococcus pasteurii DSM 2381
85 reactions and 84 genes.
The model file names no subsystems; reactions are grouped by the subsystem or pathway that their identifiers have in BiGG, VMH, KEGG or MetaCyc, so a group may be only a fragment of its pathway.

1. 2-dehydro-D-gluconate reductase (NADH) (2DGLCNRx)
   H+ + NADH + 2-Dehydro-D-gluconate => D-Gluconate + NAD+  (cytosol)
   Genes: WP_086941991.1 or WP_086943079.1

2. 5-dehydro-D-gluconate reductase (5DGLCNR), EC 1.1.1.69
   5-Dehydro-D-gluconate + H+ + NADPH <=> D-Gluconate + NADP+  (cytosol)
   Genes: WP_086626865.1

3. Gluconokinase (GNK), EC 2.7.1.12
   ATP + D-Gluconate => 6-Phospho-D-gluconate + ADP + H+  (cytosol)
   Genes: WP_086943988.1

4. 2-dehydro-D-gluconate reductase (NADPH) (2DGLCNRy), EC 1.1.1.215
   H+ + NADPH + 2-Dehydro-D-gluconate => D-Gluconate + NADP+  (cytosol)
   Genes: WP_086941991.1 or WP_086943079.1

5. Arbutin 6-phosphate glucohydrolase (AB6PGH), EC 3.2.1.86
   Arbutin 6-phosphate + H2O => D-Glucose 6-phosphate + Hydroquinone  (cytosol)
   Genes: WP_086942670.1 or WP_086943749.1

6. Phosphoglucomutase (PGMT), EC 5.4.2.5
   D-Glucose 1-phosphate <=> D-Glucose 6-phosphate  (cytosol)
   Genes: WP_086941868.1 or WP_086942974.1 or WP_086943683.1

7. Acetyl-CoA:acetoacetyl-CoA transferase (ACACCT), EC 2.8.3.8
   Acetoacetate + Acetyl-CoA => Acetoacetyl-CoA + Acetate  (cytosol)
   Genes: WP_086943335.1

8. Alcohol dehydrogenase (glycerol) (ALCD19), EC 1.1.1.72
   D-Glyceraldehyde + H+ + NADH <=> Glycerol + NAD+  (cytosol)
   Genes: WP_086941970.1 or WP_086943358.1 or WP_086943646.1

9. Glycerol dehydrogenase (GLYCDx), EC 1.1.1.6
   Glycerol + NAD+ => Dihydroxyacetone + H+ + NADH  (cytosol)
   Genes: WP_086942538.1 or WP_086943301.1 or WP_086943887.1

10. Glycerol kinase (GLYK), EC 2.7.1.30
   ATP + Glycerol => ADP + Glycerol 3-phosphate + H+  (cytosol)
   Genes: WP_086943741.1 or WP_086943885.1

11. Glycerol-3-phosphate dehydrogenase (NADP) (G3PD2), EC 1.1.1.94
   Glycerol 3-phosphate + NADP+ <=> Dihydroxyacetone phosphate + H+ + NADPH  (cytosol)
   Genes: WP_086943722.1

12. Alkaline phosphatase (ALKP), EC 3.1.3.2
   Dihydroxyacetone phosphate + H2O => Dihydroxyacetone + Phosphate  (cytosol)
   Genes: WP_086943246.1

13. Rhamnulose-1-phosphate aldolase (RMPA), EC 4.1.2.19
   L-Rhamnulose 1-phosphate <=> Dihydroxyacetone phosphate + L-Lactaldehyde  (cytosol)
   Genes: WP_086941969.1

14. Tagatose-bisphosphate aldolase (TGBPA), EC 4.1.2.40
   D-Tagatose 1,6-biphosphate <=> Dihydroxyacetone phosphate + Glyceraldehyde 3-phosphate  (cytosol)

15. Lactaldehyde dehydrogenase (LCADi), EC 1.2.1.22
   H2O + L-Lactaldehyde + NAD+ => 2 H+ + L-Lactate + NADH  (cytosol)
   Genes: WP_086943358.1

16. Lacaldehyde reductase (S-propane-1,2-diol forming) (LCARS), EC 1.1.1.77
   H+ + L-Lactaldehyde + NADH <=> (S)-Propane-1,2-diol + NAD+  (cytosol)
   Genes: WP_086943646.1

17. Glycerol-3-phosphatase (G3PT), EC 3.1.3.21
   Glycerol 3-phosphate + H2O => Glycerol + Phosphate  (cytosol)
   Genes: WP_086943325.1

18. Alcohol dehydrogenase (butanol) (ALCD4), EC 1.1.1, 1.1.1.-
   NAD+ + Butanol <=> Butanal + H+ + NADH  (cytosol)
   Genes: WP_086941970.1

19. Butyraldehyde:ferredoxin oxidoreductase (BUTAFDOR)
   Butanal + H2O + Ferredoxin (oxidized form 4:2) <=> Butyrate (n-C4:0) + 3 H+ + Ferredoxin (reduced form 4:2)  (cytosol)

20. Acetyl-CoA:butyrate-CoA transferase (BUTCT), EC 2.8.3.8
   Acetyl-CoA + Butyrate (n-C4:0) => Acetate + Butanoyl-CoA  (cytosol)
   Genes: WP_086943335.1

21. Fatty acid oxidation (Butanoyl-CoA ) (FAO4)
   Butanoyl-CoA + FAD + H2O + NAD+ => Acetoacetyl-CoA + FADH2 + H+ + NADH  (cytosol)

22. Pyruvate synthase (POR3b)
   2-Oxobutanoate + CoA + Ferredoxin (oxidized form 4:2) <=> CO2 + H+ + Propanoyl-CoA + Ferredoxin (reduced form 4:2)  (cytosol)

23. Phosphate acetyltransferase (PTA2), EC 2.3.1.8
   Phosphate + Propanoyl-CoA => CoA + Propanoyl phosphate  (cytosol)
   Genes: WP_086943986.1

24. Propionate kinase (PPAKr), EC 2.7.2.15
   ADP + Propanoyl phosphate <=> ATP + Propionate (n-C3:0)  (cytosol)
   Genes: WP_086941778.1

25. Acetate-CoA ligase (ADP-forming) (ACCOAL), EC 6.2.1.13
   ATP + CoA + Propionate (n-C3:0) => ADP + Phosphate + Propanoyl-CoA  (cytosol)

26. N-acetyl-D-mannosamine kinase (AMANK), EC 2.7.1.60
   N-Acetyl-D-mannosamine + ATP => N-Acetyl-D-mannosamine 6-phosphate + ADP + H+  (cytosol)
   Genes: WP_086943719.1

27. N-acetylmannosamine 6-phosphate epimerase (AMANAPEr), EC 5.1.3.9
   N-Acetyl-D-mannosamine 6-phosphate <=> N-Acetyl-D-glucosamine 6-phosphate  (cytosol)
   Genes: WP_086943562.1

28. N-acetylglucosamine-6-phosphate deacetylase (AGDC), EC 3.5.1.25
   N-Acetyl-D-glucosamine 6-phosphate + H2O => Acetate + D-Glucosamine 6-phosphate  (cytosol)
   Genes: WP_086943818.1

29. Glucosamine-6-phosphate deaminase (G6PDA), EC 3.5.99.6
   D-Glucosamine 6-phosphate + H2O => D-Fructose 6-phosphate + Ammonium  (cytosol)
   Genes: WP_086943819.1

30. D-fructose 6-phosphate phosphatase (F6PP)
   D-Fructose 6-phosphate + H2O => D-Fructose + Phosphate  (cytosol)
   Genes: WP_086943325.1

31. Hexokinase (D-fructose:ATP) (HEX7), EC 2.7.1.4
   ATP + D-Fructose => ADP + D-Fructose 6-phosphate + H+  (cytosol)
   Genes: WP_086943610.1 or WP_086943847.1

32. Mannitol-1-phosphate 5-dehydrogenase (M1PD), EC 1.1.1.17
   D-Mannitol 1-phosphate + NAD+ <=> D-Fructose 6-phosphate + H+ + NADH  (cytosol)
   Genes: WP_086941873.1

33. Mannose-6-phosphate isomerase (MAN6PI), EC 5.3.1.8
   D-Mannose 6-phosphate <=> D-Fructose 6-phosphate  (cytosol)
   Genes: WP_086943848.1

34. Xylose isomerase (XYLI2), EC 5.3.1.5
   D-Glucose <=> D-Fructose  (cytosol)
   Genes: WP_086943537.1

35. L-fucose isomerase (ARABDI), EC 5.3.1.3
   D Arabinose <=> D-Ribulose  (cytosol)
   Genes: WP_086941581.1

36. L-arabinose isomerase (ARAI), EC 5.3.1.4
   L-Arabinose <=> L-Ribulose  (cytosol)
   Genes: WP_086943306.1

37. L-ribulokinase (L-ribulose) (RBK_L1), EC 2.7.1.16
   ATP + L-Ribulose => ADP + H+ + L-Ribulose 5-phosphate  (cytosol)
   Genes: WP_086943304.1

38. L-ribulose-phosphate 4-epimerase (RBP4E), EC 5.1.3.4
   L-Ribulose 5-phosphate <=> D-Xylulose 5-phosphate  (cytosol)
   Genes: WP_086941995.1 or WP_086943305.1

39. L-ascorbate 6-phosphate lactonase (ASCBPL), EC 3.1.1.-
   L-ascorbate-6-phosphate + H2O => 3-keto-L-gulonate-6-phosphate + H+  (cytosol)
   Genes: WP_086941994.1

40. 3-keto-L-gulonate 6-phosphate decarboxylase (KG6PDC), EC 4.1.1.85
   3-keto-L-gulonate-6-phosphate + H+ => CO2 + L-Xylulose 5-phosphate  (cytosol)

41. L-xylulose 5-phosphate 3-epimerase (X5PL3E), EC 5.1.3.22
   L-Xylulose 5-phosphate => L-Ribulose 5-phosphate  (cytosol)
   Genes: WP_086941995.1 or WP_086941996.1

42. 6-phospho-beta-glucosidase (BGLA1)
   H2O + 6pgg c => D-Glucose 6-phosphate + D-Glucose  (cytosol)
   Genes: WP_086942670.1 or WP_086943749.1

43. 3,5-cyclic-nucleotide phosphodiesterase (CDGUNPD)
   H2O + Cyclic diguanosine monophosphate => H+ + 5-Phosphoguanylyl(3->5)guanosine  (cytosol)
   Genes: WP_086942336.1 or WP_086942924.1 or WP_086942925.1 or WP_086943572.1

44. 2,4-dihydroxyhept-2-ene-1,7-dioic acid aldolase (DHEDAA), EC 4.1.2.52
   2,4-Dihydroxyhept-2-enedioate => Pyruvate + Succinic semialdehyde  (cytosol)

45. Beta-fructofuranosidase (FFSD), EC 3.2.1.26
   H2O + Sucrose 6-phosphate => D-Fructose + D-Glucose 6-phosphate  (cytosol)
   Genes: WP_086628595.1 or WP_086943635.1

46. Fructose-1-phosphate kinase (FRUK), EC 2.7.1.56
   ATP + D-Fructose 1-phosphate => ADP + D-Fructose 1,6-bisphosphate + H+  (cytosol)
   Genes: WP_086943690.1

47. A-galactosidase (melibiose) (GALS3), EC 3.2.1.22
   H2O + Melibiose => D-Galactose + D-Glucose  (cytosol)
   Genes: WP_086942796.1 or WP_086943526.1 or WP_086943531.1

48. Galactokinase (GALKr), EC 2.7.1.6
   ATP + D-Galactose <=> ADP + Alpha-D-Galactose 1-phosphate + H+  (cytosol)
   Genes: WP_086941964.1

49. UDPglucose--hexose-1-phosphate uridylyltransferase (UGLT), EC 2.7.7.12
   Alpha-D-Galactose 1-phosphate + UDPglucose <=> D-Glucose 1-phosphate + UDPgalactose  (cytosol)

50. UDPglucose 4-epimerase (UDPG4E), EC 5.1.3.2
   UDPglucose <=> UDPgalactose  (cytosol)
   Genes: WP_086942513.1 or WP_086942803.1 or WP_086942964.1 or WP_086943094.1

51. Glucuronate isomerase (D-glucuronate) (GUI1), EC 5.3.1.12
   D-Glucuronate <=> D-Fructuronate  (cytosol)
   Genes: WP_086942167.1

52. Mannonate oxidoreductase (MANAO), EC 1.1.1.57
   D-Mannonate + NAD+ <=> D-Fructuronate + H+ + NADH  (cytosol)

53. Glucuronate isomerase (D-galacturonate) (GUI2), EC 5.3.1.12
   D-Galacturonate <=> D-Tagaturonate  (cytosol)
   Genes: WP_086942167.1

54. Hydroxypyruvate reductase (NADH) (HPYRRx), EC 1.1.1.81
   H+ + Hydroxypyruvate + NADH => (R)-Glycerate + NAD+  (cytosol)
   Genes: WP_086941991.1 or WP_086943079.1

55. Hydroxypyruvate reductase (NADPH) (HPYRRy), EC 1.1.1.81
   H+ + Hydroxypyruvate + NADPH => (R)-Glycerate + NADP+  (cytosol)
   Genes: WP_086941991.1 or WP_086943079.1

56. Acetyl-CoA:hexanoate-CoA transferase (HXCT), EC 2.8.3.8
   Acetyl-CoA + Hexanoate (n-C6:0) => Acetate + Hexanoyl-CoA (n-C6:0CoA)  (cytosol)
   Genes: WP_086943335.1

57. Ketoinositol reductase (INOSR)
   Myo-Inositol + NADP+ <=> H+ + NADPH + 2-Inosose  (cytosol)
   Genes: WP_086942312.1 or WP_086943925.1

58. B-galactosidase (LACZ), EC 3.2.1.23
   H2O + Lactose => D-Galactose + D-Glucose  (cytosol)
   Genes: WP_086941989.1 or WP_086943268.1 or WP_086943269.1

59. B-galactosidase (LACZpp), EC 3.2.1.23
   H2O + Lactose => D-Galactose + D-Glucose  (periplasm)
   Genes: WP_086943269.1

60. Maltodextrin glucosidase (maltoheptaose) (MLTG5), EC 3.2.1.20
   H2O + Maltoheptaose => D-Glucose + Maltohexaose  (cytosol)
   Genes: WP_086943531.1 or WP_086943532.1

61. Maltodextrin glucosidase (maltohexaose) (MLTG4), EC 3.2.1.20
   H2O + Maltohexaose => D-Glucose + Maltopentaose  (cytosol)
   Genes: WP_086943531.1 or WP_086943532.1

62. Maltodextrin glucosidase (maltopentaose) (MLTG3), EC 3.2.1.74
   H2O + Maltopentaose => D-Glucose + Maltotetraose  (cytosol)
   Genes: WP_086943531.1 or WP_086943532.1

63. Maltodextrin glucosidase (maltotetraose) (MLTG2)
   H2O + Maltotetraose => D-Glucose + Maltotriose  (cytosol)
   Genes: WP_086943531.1 or WP_086943532.1

64. Maltodextrin glucosidase (maltotriose) (MLTG1), EC 3.2.1.20
   H2O + Maltotriose => D-Glucose + Maltose  (cytosol)
   Genes: WP_086943531.1 or WP_086943532.1

65. D-mannonate hydrolyase (MNNH), EC 4.2.1.8
   D-Mannonate => 2-Dehydro-3-deoxy-D-gluconate + H2O  (cytosol)
   Genes: WP_086944007.1

66. 2-dehydro-3-deoxygluconokinase (DDGLK), EC 2.7.1.45
   2-Dehydro-3-deoxy-D-gluconate + ATP => 2-Dehydro-3-deoxy-D-gluconate 6-phosphate + ADP + H+  (cytosol)
   Genes: WP_086942522.1

67. 2-Oxobutanoate formate lyase (OBTFL), EC 2.3.1.54
   2-Oxobutanoate + CoA => Formate + Propanoyl-CoA  (cytosol)
   Genes: WP_086943196.1 or (WP_086941501.1 and WP_086941502.1) or (WP_086941501.1 and WP_086943196.1)

68. Phosphofructokinase (PFK_2), EC 2.7.1.56
   ATP + D-Tagatose 6-phosphate => ADP + H+ + D-Tagatose 1,6-biphosphate  (cytosol)
   Genes: WP_086941573.1 or WP_086943865.1

69. Phosphoglycolate phosphatase (PGLYCP), EC 3.1.3.18
   2-Phosphoglycolate + H2O => Glycolate + Phosphate  (cytosol)
   Genes: WP_086941788.1 or WP_086942888.1 or WP_086943683.1 or WP_086943721.1

70. Glycolate oxidase (GLYCTO4)
   2-Demethylmenaquinone 8 + Glycolate => 2-Demethylmenaquinol 8 + Glyoxylate  (cytosol)

71. Phosphomannomutase (PMANM), EC 5.4.2.8
   D-Mannose 1-phosphate <=> D-Mannose 6-phosphate  (cytosol)
   Genes: WP_086943725.1

72. Mannose 6-phosphate phosphatase (MN6PP)
   H2O + D-Mannose 6-phosphate => D-Mannose + Phosphate  (cytosol)
   Genes: WP_086942710.1 or WP_086943325.1

73. Hexokinase (D-mannose:ATP) (HEX4), EC 2.7.1.7
   ATP + D-Mannose => ADP + H+ + D-Mannose 6-phosphate  (cytosol)

74. Phosphopentomutase (PPM), EC 5.4.2, 5.4.2.2, 5.4.2.7
   Alpha-D-Ribose 1-phosphate <=> Alpha-D-Ribose 5-phosphate  (cytosol)
   Genes: WP_086941568.1

75. Ribose 5-phosphate phosphatase (R5PP)
   H2O + Alpha-D-Ribose 5-phosphate => Phosphate + D-Ribose  (cytosol)
   Genes: WP_086943325.1

76. Ribokinase (RBK), EC 2.7.1.15
   ATP + D-Ribose => ADP + H+ + Alpha-D-Ribose 5-phosphate  (cytosol)
   Genes: WP_086942362.1

77. Phosphopentomutase 2 (deoxyribose) (PPM2), EC 5.4.2.7
   2-Deoxy-D-ribose 1-phosphate <=> 2-Deoxy-D-ribose 5-phosphate  (cytosol)
   Genes: WP_086941568.1

78. Deoxyribose-phosphate aldolase (DRPA), EC 4.1.2.4
   2-Deoxy-D-ribose 5-phosphate => Acetaldehyde + Glyceraldehyde 3-phosphate  (cytosol)
   Genes: WP_086941349.1

79. L-rhamnose isomerase (RMI), EC 5.3.1.14
   L-Rhamnose <=> L-Rhamnulose  (cytosol)
   Genes: WP_086628891.1

80. Rhamnulokinase (RMK), EC 2.7.1.5
   ATP + L-Rhamnulose => ADP + H+ + L-Rhamnulose 1-phosphate  (cytosol)
   Genes: WP_086941968.1

81. Sucrose hydrolyzing enzyme (SUCR), EC 3.2.1.48
   H2O + Sucrose => D-Fructose + D-Glucose  (cytosol)
   Genes: WP_086628595.1 or WP_086943532.1 or WP_086943635.1

82. L(+)-tartrate dehydratase (TARTD), EC 4.2.1.32
   L-tartrate => H2O + Oxaloacetate  (cytosol)
   Genes: WP_086943118.1 and WP_086943235.1

83. Trehalose-6-phosphate hydrolase (TRE6PH), EC 3.2.1.93
   H2O + Alpha,alpha'-Trehalose 6-phosphate => D-Glucose 6-phosphate + D-Glucose  (cytosol)
   Genes: WP_086942866.1 or WP_086942997.1 or WP_086943532.1

84. Xylose isomerase (XYLI1), EC 5.3.1.5
   D-Xylose <=> D-Xylulose  (cytosol)
   Genes: WP_086943537.1

85. Xylulokinase (XYLK), EC 2.7.1.17
   ATP + D-Xylulose => ADP + H+ + D-Xylulose 5-phosphate  (cytosol)
   Genes: WP_086943536.1